One subsystem of EMBL GEMs Mycobacterium confluentis DSM 44017, a genome-scale metabolic model of Mycobacterium confluentis DSM 44017: 25 reactions and 46 genes.
The model file names no subsystems; reactions are grouped by the subsystem or pathway that their identifiers have in BiGG, VMH, KEGG or MetaCyc, so a group may be only a fragment of its pathway.

1. Calcium transport via ABC system, EC 3.6.3.8
   ATP [cytosol] + H2O [cytosol] + Calcium [extracellular space] => ADP [cytosol] + Calcium [cytosol] + H+ [cytosol] + Phosphate [cytosol]
   Genes: WP_085153660.1

2. Cytochrome oxidase bd (ubiquinol-8: 2 protons)
   2 H+ [cytosol] + 0.5 O2 [cytosol] + Ubiquinol-8 [cytosol] => H2O [cytosol] + Ubiquinone-8 [cytosol] + 2 H+ [extracellular space]
   Genes: WP_085151150.1 and WP_085151151.1 and WP_085151239.1 and WP_085151240.1

3. Formate dehydrogenase (quinone-8: 2 protons), EC 1.2.2.1
   Formate [cytosol] + 3 H+ [cytosol] + Ubiquinone-8 [cytosol] => CO2 [cytosol] + Ubiquinol-8 [cytosol] + 2 H+ [extracellular space]
   Genes: WP_085151001.1

4. Glucose dehydrogenase (ubiquinone-8 as acceptor) (periplasm)
   Ubiquinone-8 [cytosol] + D-Glucose [periplasm] + H2O [periplasm] => Ubiquinol-8 [cytosol] + D-Gluconate [periplasm] + H+ [periplasm]
   Genes: WP_085155829.1

5. Hydrogenase (ubiquinone-8: 2 protons) (periplasm)
   2 H+ [cytosol] + H2 [cytosol] + Ubiquinone-8 [cytosol] => Ubiquinol-8 [cytosol] + 2 H+ [periplasm]
   Genes: WP_085148032.1 and WP_085148035.1

6. Hydrogenase (Demethylmenaquinone-8: 2 protons) (periplasm), EC 1.18.99.1
   2-Demethylmenaquinone 8 [cytosol] + 2 H+ [cytosol] + H2 [cytosol] => 2-Demethylmenaquinol 8 [cytosol] + 2 H+ [periplasm]
   Genes: WP_085148032.1 and WP_085148035.1

7. L-Lactate dehydrogenase (ubiquinone), EC 1.1.2.3
   L-Lactate + Ubiquinone-8 => Pyruvate + Ubiquinol-8  (cytosol)
   Genes: WP_085156675.1 or (WP_085154806.1 and WP_085154807.1 and WP_085154867.1)

8. Pyruvate oxidase
   H2O + Pyruvate + Ubiquinone-8 => Acetate + CO2 + Ubiquinol-8  (cytosol)
   Genes: WP_085148069.1

9. NADH dehydrogenase (ubiquinone-8 )
   H+ + NADH + Ubiquinone-8 => NAD+ + Ubiquinol-8  (cytosol)
   Genes: WP_085150877.1 or WP_085150964.1

10. NADH dehydrogenase (demethylmenaquinone-8 & 0 protons)
   2-Demethylmenaquinone 8 + H+ + NADH => 2-Demethylmenaquinol 8 + NAD+  (cytosol)
   Genes: WP_085150877.1 or WP_085150964.1

11. NADPH Quinone Reductase (Ubiquinone-8)
   H+ + NADPH + Ubiquinone-8 => NADP+ + Ubiquinol-8  (cytosol)
   Genes: WP_085151217.1 or WP_085154797.1

12. NAD transhydrogenase, EC 1.6.1.3
   NAD+ + NADPH => NADH + NADP+  (cytosol)
   Genes: WP_085152561.1

13. Nitrate reductase (Ubiquinol-8)
   2 H+ [cytosol] + Nitrate [cytosol] + Ubiquinol-8 [cytosol] => H2O [cytosol] + Nitrite [cytosol] + Ubiquinone-8 [cytosol] + 2 H+ [extracellular space]
   Genes: WP_085153942.1 and WP_085153944.1 and WP_085153946.1 and WP_085153948.1

14. Nitrite Reductase (NADH), EC 1.7.1.4
   5 H+ + 3 NADH + Nitrite => 2 H2O + 3 NAD+ + Ammonium  (cytosol)
   Genes: (WP_085155575.1 and WP_085155577.1) or (WP_085151254.1 and WP_085156883.1 and WP_085156886.1)

15. QRr
   H+ + NADPH + Ubiquinone => NADP+ + Ubiquinol  (cytosol)
   Genes: WP_085154492.1

16. Thioredoxin reductase (NADPH), EC 1.8.1.9
   H+ + NADPH + Oxidized thioredoxin => NADP+ + Reduced thioredoxin  (cytosol)
   Genes: WP_085149522.1 or WP_085152090.1 or WP_085152276.1 or WP_085153652.1 or WP_085154771.1 or WP_085156338.1 or WP_085157461.1

17. Crotonobetainyl-CoA: carnitine CoA transferase, EC 2.8.3.21
   L-Carnitine + Crotonobetainyl-CoA <=> L-Carnitinyl-CoA + Crotonobetaine  (cytosol)
   Genes: WP_085154621.1

18. Carnityl-CoA dehydratse, EC 4.2.1.149
   L-Carnitinyl-CoA <=> Crotonobetainyl-CoA + H2O  (cytosol)
   Genes: WP_085153873.1

19. CYO1a
   2 H+ [cytosol] + 2 Ferricytochrome c [cytosol] + Ubiquinol [cytosol] => 2 H+ [extracellular space] + 2 Ferrocytochrome c C42H53FeN8O6S2 [cytosol] + Ubiquinone [cytosol]
   Genes: WP_085154878.1 and WP_085154880.1 and WP_085154882.1

20. CYO1b
   0.5 O2 + 2 Ferrocytochrome c C42H53FeN8O6S2 => H2O + 2 Ferricytochrome c  (cytosol)
   Genes: WP_085150810.1 and WP_085151847.1 and WP_085154798.1 and WP_085154884.1

21. Hydrogenase (menaquinone8: 2 protons) (periplasm)
   2 H+ [cytosol] + H2 [cytosol] + Menaquinone 8 [cytosol] => Menaquinol 8 [cytosol] + 2 H+ [periplasm]
   Genes: WP_085148032.1 and WP_085148035.1

22. Nitrate reductase (Menaquinol-8)
   2 H+ [cytosol] + Menaquinol 8 [cytosol] + Nitrate [cytosol] => H2O [cytosol] + Menaquinone 8 [cytosol] + Nitrite [cytosol] + 2 H+ [extracellular space]
   Genes: WP_085153942.1 and WP_085153944.1 and WP_085153946.1 and WP_085153948.1

23. L-Lactate dehydrogenase (menaquinone), EC 1.1.2.3
   L-Lactate + Menaquinone 8 => Menaquinol 8 + Pyruvate  (cytosol)
   Genes: WP_085156675.1 or (WP_085154806.1 and WP_085154807.1 and WP_085154867.1)

24. NADH dehydrogenase (menaquinone-8 & 0 protons)
   H+ + Menaquinone 8 + NADH => Menaquinol 8 + NAD+  (cytosol)
   Genes: WP_085150877.1 or WP_085150964.1 or WP_085152114.1

25. NADPH Quinone Reductase (Menaquinone-8)
   H+ + Menaquinone 8 + NADPH => Menaquinol 8 + NADP+  (cytosol)
   Genes: WP_085152114.1

Subsystem: Oxidative Phosphorylation